# Pcdhga2
Organism: Mus musculus (translated from human by orthology)
Evidence: text mining, prediction, high-throughput screens or automatic expansion of pathway diagrams; not curated as such by hand
Identifier: Q91XY6

Text-mined or predicted regulation:
- Transcription factors without a cited paper, each regulates transcription of Pcdhga2: Ctcf [PAZAR, DoRothEA confidence D]